Fatty acid biosynthesis in Magnetospirillum molischianum DSM 120

Class: Lipid metabolism. Proteins placed by automatic annotation (unreviewed entries).

Member: enoyl-[acyl-carrier-protein] reductase (NADH) (EC 1.3.1.9). Genes: fabI (PHAMO_300004, H8FUH3), fabI (PHAMO_320044, H8FUN7)
  a 2,3-saturated acyl-[ACP] + NAD(+) = a (2E)-enoyl-[ACP] + NADH + H(+) [RHEA:10240]
Member: beta-ketoacyl-[acyl-carrier-protein] synthase III (EC 2.3.1.180). Genes: fabH (PHAMO_340022, H8FUW1)
  malonyl-[ACP] + acetyl-CoA + H(+) = 3-oxobutanoyl-[ACP] + CO2 + CoA [RHEA:12080]
Member: 3-oxoacyl-[acyl-carrier-protein] reductase (EC 1.1.1.100). Genes: fabG (PHAMO_270159, H8FSI0)
  a (3R)-hydroxyacyl-[ACP] + NADP(+) = a 3-oxoacyl-[ACP] + NADPH + H(+) [RHEA:17397]
Member: beta-ketoacyl-[acyl-carrier-protein] synthase I (EC 2.3.1.41); beta-ketoacyl-[acyl-carrier-protein] synthase II (EC 2.3.1.179). Genes: fabF (PHAMO_270161, H8FSI2)
  a fatty acyl-[ACP] + malonyl-[ACP] + H(+) = a 3-oxoacyl-[ACP] + holo-[ACP] + CO2 [RHEA:22836]
  (9Z)-hexadecenoyl-[ACP] + malonyl-[ACP] + H(+) = 3-oxo-(11Z)-octadecenoyl-[ACP] + holo-[ACP] + CO2 [RHEA:55040]
Other members. Genes: accB (PHAMO_230078, H8FRU8), acpP (PHAMO_270160, H8FSI1)
